One subsystem of EMBL GEMs Desulfotomaculum ferrireducens GSS09, a genome-scale metabolic model of Desulfotomaculum ferrireducens GSS09: 17 reactions and 9 genes.
The model file names no subsystems; reactions are grouped by the subsystem or pathway that their identifiers have in BiGG, VMH, KEGG or MetaCyc, so a group may be only a fragment of its pathway.

- D-Alanyl-D-alanine + H2O => 2 D-Alanine in the periplasm. D alanine D alanine dipeptidase (EC 3.4.13.22), no gene assigned.
- H2O + Three disacharide linked murein units (tetrapeptide crosslinked tetrapeptide (A2pm->D-ala) & tetrapeptide corsslinked tetrapeptide (A2pm->D-ala)) (middle of chain) => Three disacharide linked murein units (tetrapeptide crosslinked tetrapeptide (A2pm->D-ala), one uncrosslinked tetrapaptide) (middle of chain) in the periplasm. Murein D,D-endopeptidase (murein4px4px4p) (periplasm), no gene assigned.
- Three disacharide linked murein units (tetrapeptide crosslinked tetrapeptide (A2pm->D-ala), one uncrosslinked tetrapaptide) (middle of chain) => N-Acetyl-D-glucosamine(anhydrous)N-Acetylmuramyl-tetrapeptide + Two disacharide linked murein units, tetrapeptide corsslinked tetrapeptide (A2pm->D-ala) (middle of chain) in the periplasm. Murein lytic transglycosylase (murein4px4p4p) (periplasm), encoded by WP_077713965.1 or WP_077715654.1.
- N-Acetyl-D-glucosamine(anhydrous)N-Acetylmuramyl-tetrapeptide + H2O => L-alanine-D-glutamate-meso-2,6-diaminoheptanedioate-D-alanine + N-Acetyl-D-glucosamine(anhydrous)N-Acetylmuramic acid in the periplasm. N-Acetyl-D-glucosamine(anhydrous)N-Acetylmuramyl-tetrapeptide amidase (periplasm), encoded by WP_077715100.1.
- N-Acetyl-D-glucosamine(anhydrous)N-Acetylmuramyl-tetrapeptide + H2O => D-Alanine + N-Acetyl-D-glucosamine(anhydrous)N-Acetylmuramyl-tripeptide in the periplasm. N-Acetyl-D-glucosamine(anhydrous)N-Acetylmuramyl-tetrapeptide L,D-carboxypeptidase (periplasmic), no gene assigned.
- N-Acetyl-D-glucosamine(anhydrous)N-Acetylmuramyl-tripeptide + H2O => L-alanine-D-glutamate-meso-2,6-diaminoheptanedioate + N-Acetyl-D-glucosamine(anhydrous)N-Acetylmuramic acid in the periplasm. N-Acetyl-D-glucosamine(anhydrous)N-Acetylmuramyl-tripeptide amidase (periplasm), encoded by WP_077715100.1.
- ATP [cytosol] + H2O [cytosol] + L-alanine-D-glutamate-meso-2,6-diaminoheptanedioate [periplasm] => L-alanine-D-glutamate-meso-2,6-diaminoheptanedioate [cytosol] + ADP [cytosol] + H+ [cytosol] + Phosphate [cytosol]. Tripeptide (LalaDgluMdap) transport via ABC system (periplasm), no gene assigned.
- L-alanine-D-glutamate-meso-2,6-diaminoheptanedioate + H2O => Meso-2,6-Diaminoheptanedioate + L-alanine-D-glutamate in the cytosol. L-alanyl-gamma-D-glutamyl-meso-diaminopimelate hydrolase, no gene assigned.
- L-alanine-D-glutamate <=> L-alanine-L-glutamate in the cytosol. L-alanyl-gamma-glutamate epimerase (EC 5.1.1.20), no gene assigned.
- L-alanine-L-glutamate + H2O => L-Alanine + L-Glutamate in the cytosol. L-alanyl-gamma-L-glutamate peptidase (EC 3.4.13.18), encoded by WP_077713483.1.
- L-alanine-D-glutamate-meso-2,6-diaminoheptanedioate + ATP + UDP-N-acetylmuramate => ADP + H+ + Phosphate + UDP-N-acetylmuramoyl-L-alanyl-D-gamma-glutamyl-meso-2,6-diaminopimelate in the cytosol. UDP-N-acetylmuramate:L-alanyl-gamma-D-glutamyl-meso-diaminopimelate ligase, no gene assigned.
- H2O + Two disacharide linked murein units, tetrapeptide corsslinked tetrapeptide (A2pm->D-ala) (middle of chain) => Two linked disacharide tetrapeptide murein units (uncrosslinked, middle of chain) in the periplasm. Murein D,D-endopeptidase (murein4px4p) (periplasm), no gene assigned.
- Two linked disacharide tetrapeptide murein units (uncrosslinked, middle of chain) => 2 N-Acetyl-D-glucosamine(anhydrous)N-Acetylmuramyl-tetrapeptide in the periplasm. Murein lytic transglycosylase (murein4p4p) (periplasm), encoded by WP_077713965.1 or WP_077715654.1.
- H2O + Two disacharide linked murein units, tripeptide crosslinked tripeptide (A2pm->A2pm) (middle of chain) => Two linked disacharide tripeptide murein units (uncrosslinked, middle of chain) in the periplasm. Murein L,D-endopeptidase (murein3px3p) (periplasm), encoded by WP_077714396.1 or WP_077714997.1 or WP_077715343.1 or WP_077715427.1 or WP_077715435.1.
- Two linked disacharide tripeptide murein units (uncrosslinked, middle of chain) => 2 N-Acetyl-D-glucosamine(anhydrous)N-Acetylmuramyl-tripeptide in the periplasm. Murein lytic transglycosylase (murein3p3p) (periplasm), encoded by WP_077713965.1 or WP_077715654.1.
- H2O + Two disacharide linked murein units, pentapeptide corsslinked tripeptide (A2pm->A2pm) (middle of chain) => Two linked disacharide pentapeptide and tripeptide murein units (uncrosslinked, middle of chain) in the periplasm. Murein L,D-endopeptidase (murein5px3p) (periplasm), encoded by WP_077714396.1 or WP_077714997.1 or WP_077715343.1 or WP_077715427.1 or WP_077715435.1.
- Two linked disacharide tetrapeptide and tripeptide murein units (uncrosslinked, middle of chain) => N-Acetyl-D-glucosamine(anhydrous)N-Acetylmuramyl-tripeptide + N-Acetyl-D-glucosamine(anhydrous)N-Acetylmuramyl-tetrapeptide in the periplasm. Murein lytic transglycosylase (murein4p3p) (periplasm), encoded by WP_077713965.1 or WP_077715654.1.

Genes: WP_077715100.1, WP_077713483.1, WP_077714396.1, WP_077714997.1, WP_077715343.1, WP_077715427.1, WP_077715435.1, WP_077713965.1, WP_077715654.1

Subsystem: Murein Recycling